Organism: Nocardia arthritidis. Proteins placed by automatic annotation (unreviewed entries).

Sub-pathway: ppGpp from GTP
Step 1 of 2: GTP diphosphokinase (EC 2.7.6.5). Genes: F5544_28265 (A0A6G9YKE6)
  GTP + ATP = guanosine 3'-diphosphate 5'-triphosphate + AMP [RHEA:22088]

Pathway: ppGpp biosynthesis (purine metabolism) in Nocardia arthritidis.
